Organism: Lolium perenne
Source: MapMan bin assignment (PLAZA 5.0)

Genes assigned to this bin (14):
V3.Lp_chr1_0G11610, V3.Lp_chr2_0G19440, V3.Lp_chr2_0G21608, V3.Lp_chr3_0G16788, V3.Lp_chr3_0G6892, V3.Lp_chr3_0G7478, V3.Lp_chr4_0G10370, V3.Lp_chr5_0G16986, V3.Lp_chr6_0G13436, V3.Lp_chr6_0G17218, V3.Lp_chr6_0G6730, V3.Lp_chr7_0.1G1884, V3.Lp_chr7_0.1G7072, V3.Lp_chr7_0.1G7502

MapMan bin: RNA biosynthesis > transcriptional regulation > Homeobox  transcription factor superfamily > transcription factor (HD-ZIP IV)
Identifier: 15.5.3.3
Parent bin: RNA biosynthesis > transcriptional regulation > Homeobox  transcription factor superfamily
